L-leucine biosynthesis in Glycomyces terrestris

Class: Amino-acid biosynthesis. Proteins placed by automatic annotation (unreviewed entries).

Sub-pathway: L-leucine from 3-methyl-2-oxobutanoate
Step 1 of 4: 2-isopropylmalate synthase (EC 2.3.3.13). Genes: leuA (EIW28_11140, A0A426UXN9)
  3-methyl-2-oxobutanoate + acetyl-CoA + H2O = (2S)-2-isopropylmalate + CoA + H(+) [RHEA:21524]
Step 2 of 4: 3-isopropylmalate dehydratase (EC 4.2.1.33). Genes: leuC (EIW28_06320, A0A426UZZ1), leuD (EIW28_06325, A0A426V030)
  (2R,3S)-3-isopropylmalate = (2S)-2-isopropylmalate [RHEA:32287]
Step 4 of 4: branched-chain-amino-acid transaminase (EC 2.6.1.42). Genes: EIW28_08995 (A0A426V1H4)
  L-leucine + 2-oxoglutarate = 4-methyl-2-oxopentanoate + L-glutamate [RHEA:18321]
  L-valine + 2-oxoglutarate = 3-methyl-2-oxobutanoate + L-glutamate [RHEA:24813]
  L-isoleucine + 2-oxoglutarate = (S)-3-methyl-2-oxopentanoate + L-glutamate [RHEA:24801]
